Pathway: Phosphotransferase system (PTS) - Williamsoniiplasma somnilux
KEGG pathway esx02060
Organism: Williamsoniiplasma somnilux (Prokaryotes > Bacteria > Mycoplasmatota > Williamsoniiplasma)
Derived from the reference map by orthology, which does not show that the pathway is active here.
Class: Environmental Information Processing > Membrane transport

The phosphoenolpyruvate (PEP)-dependent phosphotransferase system (PTS) is a major mechanism used by bacteria for uptake of carbohydrates, particularly hexoses, hexitols, and disaccharides, where the source of energy is from PEP. The PTS consists of two general components, enzyme I (EI) and histidine phosphocarrier protein (HPr), and of membrane-bound sugar specific permeases (enzymes II). Each enzyme II (EII) complex consists of one or two hydrophobic integral membrane domains (domains C and D) and two hydrophilic domains (domains A and B). EII complexes may exist as distinct proteins or as a single multidomain protein. The PTS catalyzes the uptake of carbohydrates and their conversion into their respective phosphoesters during transport. There are four successive phosphoryl transfers in the PTS. Initial autophosphorylation of EI, using PEP as a substrate, is followed by transfer of the phosphoryl group from EI to HPr. EIIA catalyzes the self-phosphoryl transfer from HPr after which the phosphoryl group is transferred to histidine or cysteine residues of EIIB. The sugar is transported through the membrane-bound EIIC and is phosphorylated by the appropriate sugar-specific EIIB.

## Interactions and regulation (reference wiring, genes placed by orthology)
- ptsI activates ptsH by phosphorylation.
- ptsH activates the complex of crr + ptsG, nagE, crr, scrA/bglF, bglF, the complex of celB + celA + celC, mtlA/ESOMN_v1c03080 [cmtB], mngA and the complex of sgaT + sgaA + sgaT/sgaB by phosphorylation.
- The complex of crr + ptsG is linked to D-Glucose 6-phosphate (relation type not given).
- nagE is linked to N-Acetyl-D-glucosamine 6-phosphate (relation type not given).
- crr is linked to Maltose 6'-phosphate/D-Glucose 6-phosphate (relation type not given).
- bglF is linked to Arbutin 6-phosphate/Salicin 6-phosphate (relation type not given).
- scrA/bglF is linked to Sucrose 6-phosphate (relation type not given).
- crr is linked to Arbutin 6-phosphate/Salicin 6-phosphate/6-Phospho-beta-D-glucosyl-(1,4)-D-glucose (relation type not given).
- crr is linked to N-Acetylmuramic acid 6-phosphate (relation type not given).
- crr is linked to alpha,alpha'-Trehalose 6-phosphate (relation type not given).
- mngA is linked to 2-O-(6-Phospho-alpha-mannosyl)-D-glycerate (relation type not given).
- mtlA/ESOMN_v1c03080 [cmtB] is linked to D-Mannitol 1-phosphate (relation type not given).
- The complex of sgaT + sgaA + sgaT/sgaB is linked to L-Ascorbate 6-phosphate (relation type not given).
- The complex of celB + celA + celC is linked to N,N'-Diacetylchitobiose 6'-phosphate/6-Phospho-beta-D-glucosyl-(1,4)-D-glucose (relation type not given).
- ptsH activates fruA/fruB by phosphorylation.
- D-Glucose is linked to the complex of crr + ptsG (relation type not given).
- fruK is linked to beta-D-Fructose 1,6-bisphosphate (relation type not given).
- N-Acetyl-D-glucosamine is linked to nagE (relation type not given).
- Maltose/D-Glucose is linked to crr (relation type not given).
- Sucrose is linked to scrA/bglF (relation type not given).
- Arbutin/Salicin is linked to bglF (relation type not given).
- Arbutin/Salicin/Cellobiose is linked to crr (relation type not given).
- alpha,alpha-Trehalose is linked to crr (relation type not given).
- N-Acetylmuramate is linked to crr (relation type not given).
- Mannitol is linked to mtlA/ESOMN_v1c03080 [cmtB] (relation type not given).
- 2-O-(alpha-D-Mannosyl)-D-glycerate is linked to mngA (relation type not given).
- Ascorbate is linked to the complex of sgaT + sgaA + sgaT/sgaB (relation type not given).
- Cellobiose/Chitobiose is linked to the complex of celB + celA + celC (relation type not given).

## Genes
- ptsI (ESOMN_v1c05290): phosphoenolpyruvate-protein phosphotransferase [K08483; EC 2.7.3.9]
- ptsH (ESOMN_v1c06230): phosphocarrier protein HPr [K02784]
- crr (ESOMN_v1c05270): PTS system, glucose-specific IIA component [K02777; EC 2.7.1.-]
- ptsG (ESOMN_v1c06360): PTS system, glucose-specific IIBC component [K02779; EC 2.7.1.199]
- nagE (ESOMN_v1c05250): PTS system, N-acetylglucosamine-specific IIBC component [K02804; EC 2.7.1.193]
- scrA (ESOMN_v1c00130): PTS system, sucrose-specific IIABC component [K02810; EC 2.7.1.211]
- bglF (ESOMN_v1c05880): PTS system, beta-glucoside-specific IIABC component [K02810; EC 2.7.1.211]
- bglF (ESOMN_v1c03500): PTS system, beta-glucoside-specific IIABC component [K02757; EC 2.7.1.-]
- ESOMN_v1c03080: PTS system, mannitol-specific IIA component [K02798; EC 2.7.1.197]
- mtlA (ESOMN_v1c03060): PTS system, mannitol-specific IIBC component [K02800; EC 2.7.1.197]
- mngA (ESOMN_v1c03240): PTS system, 2-O-A-mannosyl-D-glycerate-specific IIA component [K11200; EC 2.7.1.195]
- celC (ESOMN_v1c05330): PTS system, cellobiose-specific IIA component [K02759; EC 2.7.1.196, 2.7.1.205]
- celA (ESOMN_v1c05340): PTS system, cellobiose-specific IIB component [K02760; EC 2.7.1.196, 2.7.1.205]
- celB (ESOMN_v1c05320): PTS system, cellobiose-specific IIC component [K02761]
- sgaA (ESOMN_v1c00570): PTS system, ascorbate-specific IIA component [K02821; EC 2.7.1.194]
- sgaT (ESOMN_v1c00580): PTS system, ascorbate-specific IIC component [K02822, K03475; EC 2.7.1.194]
- sgaB (ESOMN_v1c00590): PTS system, ascorbate-specific IIB component [K02822; EC 2.7.1.194]
- fruA (ESOMN_v1c01520): PTS system, fructose-specific IIABC component [K02770; EC 2.7.1.202]
- fruB (ESOMN_v1c03220): PTS system, fructose-specific IIA component [K02770; EC 2.7.1.202]
- fruA (ESOMN_v1c05180): PTS system, fructose-specific IIABC component [K02770; EC 2.7.1.202]
- fruK (ESOMN_v1c00140): 1-phosphofructokinase [K00882; EC 2.7.1.56]
- fruK (ESOMN_v1c01510): 1-phosphofructokinase [K00882; EC 2.7.1.56]
